Redox homeostasis > glutathione-based redox regulation > glutathione S-transferase activities > class phi glutathione S-transferase
Arabidopsis thaliana, MapMan bin assignment (MapMan store resource 532)

Identifier: 10.3.3.4
Parent bin: Redox homeostasis > glutathione-based redox regulation > glutathione S-transferase activities

Genes assigned to this bin (13):
- GSTF10 (glutathione S-transferase PHI 10)
- GSTF9 (glutathione S-transferase PHI 9)
- GSTF4 (glutathione S-transferase F4)
- GSTF5 (glutathione S-transferase (class phi) 5)
- GSTF11 (glutathione S-transferase F11)
- GSTF12 (glutathione S-transferase phi 12)
- GSTF14 (glutathione S-transferase (class phi) 14)
- GSTF8 (glutathione S-transferase phi 8)
- GSTF3 (glutathione S-transferase F3)
- GSTF6 (glutathione S-transferase 6)
- GSTF7 (glutathione S-transferase 7)
- ATGSTF13 (Glutathione S-transferase family protein)
- GSTF2 (glutathione S-transferase PHI 2)
